4-aminobutanoate degradation in Oreochromis aureus

Class: Amino-acid degradation. Proteins placed by automatic annotation (unreviewed entries).

Member: succinate-semialdehyde dehydrogenase (NAD(+)) (EC 1.2.1.24); succinate-semialdehyde dehydrogenase [NAD(P)(+)] (EC 1.2.1.16). Genes: ALDH5A1 (A0A668RSB6)
  succinate semialdehyde + NAD(+) + H2O = succinate + NADH + 2 H(+) [RHEA:13217]
